Riboflavin biosynthesis in Bergeyella cardium

Class: Cofactor biosynthesis. Proteins placed by automatic annotation (unreviewed entries).

Sub-pathway: 2-hydroxy-3-oxobutyl phosphate from D-ribulose 5-phosphate
Step 1 of 1: 3,4-dihydroxy-2-butanone-4-phosphate synthase (EC 4.1.99.12). Genes: ribB (DBX24_02910, A0A6P1QTU0)
  D-ribulose 5-phosphate = (2S)-2-hydroxy-3-oxobutyl phosphate + formate + H(+) [RHEA:18457]

Sub-pathway: 5-amino-6-(D-ribitylamino)uracil from GTP
Step 1 of 4: GTP cyclohydrolase II (EC 3.5.4.25). Genes: ribA (DBX24_02215, A0A6P1QVG3)
  GTP + 4 H2O = 2,5-diamino-6-hydroxy-4-(5-phosphoribosylamino)-pyrimidine + formate + 2 phosphate + 3 H(+) [RHEA:23704]
Step 2 of 4: diaminohydroxyphosphoribosylaminopyrimidine deaminase (EC 3.5.4.26); 5-amino-6-(5-phosphoribosylamino)uracil reductase (EC 1.1.1.193). Genes: ribD (DBX24_00125, A0A6P1QRW3)
  2,5-diamino-6-hydroxy-4-(5-phosphoribosylamino)-pyrimidine + H2O + H(+) = 5-amino-6-(5-phospho-D-ribosylamino)uracil + NH4(+) [RHEA:21868]
  5-amino-6-(5-phospho-D-ribitylamino)uracil + NADP(+) = 5-amino-6-(5-phospho-D-ribosylamino)uracil + NADPH + H(+) [RHEA:17845]

Sub-pathway: riboflavin from 2-hydroxy-3-oxobutyl phosphate and 5-amino-6-(D-ribitylamino)uracil
Step 1 of 2: 6,7-dimethyl-8-ribityllumazine synthase (EC 2.5.1.78). Genes: ribH (DBX24_02840, A0A6P1QT87)
  (2S)-2-hydroxy-3-oxobutyl phosphate + 5-amino-6-(D-ribitylamino)uracil = 6,7-dimethyl-8-(1-D-ribityl)lumazine + phosphate + 2 H2O + H(+) [RHEA:26152]
